# RNA polymerase - Rana temporaria (common frog)
KEGG pathway rtem03020
Organism: Rana temporaria (common frog) (Eukaryotes > Animals > Amphibians > Anura)
Genes are placed on KEGG's reference pathway by orthology. The organism may not use every step.
Class: Genetic Information Processing > Transcription

Genes
POLR1A (120924343): DNA-directed RNA polymerase I subunit RPA1 [K02999; EC 2.7.7.6]
POLR1H (120931610): DNA-directed RNA polymerase I subunit RPA12 [K03000]
POLR1B (120937673): DNA-directed RNA polymerase I subunit RPA2 [K03002; EC 2.7.7.6]
POLR1F (120946861): DNA-directed RNA polymerase I subunit RPA43 [K03004]
POLR1E (120946798): DNA-directed RNA polymerase I subunit RPA49 [K03005]
POLR2A (120921682): DNA-directed RNA polymerase II subunit RPB1 [K03006; EC 2.7.7.6]
120916510: DNA-directed RNA polymerases I, II, and III subunit RPABC5 [K03007]
POLR2L (120917316): DNA-directed RNA polymerases I, II, and III subunit RPABC5 [K03007]
POLR2J (120926718): DNA-directed RNA polymerase II subunit RPB11 [K03008]
POLR2K (120941422): DNA-directed RNA polymerases I, II, and III subunit RPABC4 [K03009]
POLR2B (120911231): LOW QUALITY PROTEIN: DNA-directed RNA polymerase II subunit RPB2 [K03010; EC 2.7.7.6]
POLR2C (120917747): DNA-directed RNA polymerase II subunit RPB3 [K03011]
POLR2D (120936481): DNA-directed RNA polymerase II subunit RPB4 [K03012]
120912379: DNA-directed RNA polymerases I, II, and III subunit RPABC1 [K03013]
POLR2E (120913790): DNA-directed RNA polymerases I, II, and III subunit RPABC1 [K03013]
POLR2F (120945401): DNA-directed RNA polymerases I, II, and III subunit RPABC2 [K03014]
POLR2G (120917581): DNA-directed RNA polymerase II subunit RPB7 [K03015]
POLR2H (120936947): DNA-directed RNA polymerases I, II, and III subunit RPABC3 [K03016]
POLR2I (120913572): DNA-directed RNA polymerase II subunit RPB9 [K03017]
POLR3A (120909020): LOW QUALITY PROTEIN: DNA-directed RNA polymerase III subunit RPC1 [K03018; EC 2.7.7.6]
POLR3K (120943615): DNA-directed RNA polymerase III subunit RPC11 [K03019]
120913586: DNA-directed RNA polymerases I and III subunit RPAC2 [K03020]
POLR3B (120932670): DNA-directed RNA polymerase III subunit RPC2 [K03021; EC 2.7.7.6]
POLR3H (120945482): DNA-directed RNA polymerase III subunit RPC8 [K03022]
POLR3C (120921212): DNA-directed RNA polymerase III subunit RPC3 [K03023]
POLR3GL (120920299): DNA-directed RNA polymerase III subunit RPC7 [K03024]
POLR3G (120930920): DNA-directed RNA polymerase III subunit RPC7 [K03024]
POLR3F (120937744): DNA-directed RNA polymerase III subunit RPC6 [K03025]
POLR3D (120933139): DNA-directed RNA polymerase III subunit RPC4 [K03026]
POLR1C (120938068): DNA-directed RNA polymerases I and III subunit RPAC1 [K03027]
POLR3E (120943495): DNA-directed RNA polymerase III subunit RPC5 [K14721]
CRCP (120926643): DNA-directed RNA polymerase III subunit RPC9 [K25304]
